Glycolysis / Gluconeogenesis - Thrips palmi (melon thrips)
KEGG pathway tpal00010
Organism: Thrips palmi (melon thrips) (Eukaryotes > Animals > Insects > other Insecta)
Derived from the reference map by orthology, which does not show that the pathway is active here.
Class: Metabolism > Carbohydrate metabolism

Glycolysis (Embden-Meyerhof pathway), glucose => pyruvate (module M00001, complete in this genome)
(1) alpha-D-Glucose => alpha-D-Glucose 6-phosphate. ATP + alpha-D-Glucose <=> ADP + alpha-D-Glucose 6-phosphate (R01786, EC 2.7.1.1). Catalysed by hexokinase: Hex-A (117646719), 117647074. Alternatively: alpha-D-Glucose + ADP <=> alpha-D-Glucose 6-phosphate + AMP (R09085, EC 2.7.1.147). Catalysed by ADP-dependent glucokinase: 117644186.
(2) alpha-D-Glucose 6-phosphate <=> D-Fructose 6-phosphate (R13199, EC 5.3.1.9). Catalysed by glucose-6-phosphate isomerase: Pgi (117646592).
(3) D-Fructose 6-phosphate => D-Fructose 1,6-bisphosphate. ATP + D-Fructose 6-phosphate <=> ADP + D-Fructose 1,6-bisphosphate (R00756, EC 2.7.1.11). Catalysed by 6-phosphofructokinase 1: Pfk (117652139).
(4) D-Fructose 1,6-bisphosphate <=> Glycerone phosphate + D-Glyceraldehyde 3-phosphate (R01068, EC 4.1.2.13). Catalysed by fructose-bisphosphate aldolase, class I: Ald1 (117641967), 117646825.
(5) Glycerone phosphate <=> D-Glyceraldehyde 3-phosphate. D-Glyceraldehyde 3-phosphate <=> Glycerone phosphate (R01015, EC 5.3.1.1). Catalysed by triosephosphate isomerase (TIM): Tpi (117653793).
(6) D-Glyceraldehyde 3-phosphate <=> 3-Phospho-D-glyceroyl phosphate. D-Glyceraldehyde 3-phosphate + Orthophosphate + NAD+ <=> 3-Phospho-D-glyceroyl phosphate + NADH + H+ (R01061, EC 1.2.1.12). Catalysed by glyceraldehyde 3-phosphate dehydrogenase (phosphorylating): 117639079.
(7) 3-Phospho-D-glyceroyl phosphate <=> 3-Phospho-D-glycerate. ATP + 3-Phospho-D-glycerate <=> ADP + 3-Phospho-D-glyceroyl phosphate (R01512, EC 2.7.2.3). Catalysed by phosphoglycerate kinase: Pgk (117641170).
(8) 3-Phospho-D-glycerate <=> 2-Phospho-D-glycerate. 2-Phospho-D-glycerate <=> 3-Phospho-D-glycerate (R01518, EC 5.4.2.11). Catalysed by 2,3-bisphosphoglycerate-dependent phosphoglycerate mutase: 117641439, 117646789.
(9) 2-Phospho-D-glycerate <=> Phosphoenolpyruvate. 2-Phospho-D-glycerate <=> Phosphoenolpyruvate + H2O (R00658, EC 4.2.1.11). Catalysed by enolase 1/2/3: Eno (117649671).
(10) Phosphoenolpyruvate => Pyruvate. ATP + Pyruvate <=> ADP + Phosphoenolpyruvate (R00200, EC 2.7.1.40). Catalysed by pyruvate kinase: 117649521.

Gluconeogenesis, oxaloacetate => fructose-6P (module M00003, complete in this genome)
(1) Oxaloacetate => Phosphoenolpyruvate. GTP + Oxaloacetate <=> GDP + Phosphoenolpyruvate + CO2 (R00431, EC 4.1.1.32). Catalysed by phosphoenolpyruvate carboxykinase (GTP): 117639068. Alternatively: ITP + Oxaloacetate <=> IDP + Phosphoenolpyruvate + CO2 (R00726, EC 4.1.1.32). Catalysed by phosphoenolpyruvate carboxykinase (GTP): 117639068.
(2) Phosphoenolpyruvate <=> 2-Phospho-D-glycerate. Reaction R00658 (Eno), as in step 9 of module M00001.
(3) 2-Phospho-D-glycerate <=> 3-Phospho-D-glycerate. Reaction R01518 (117641439, 117646789), as in step 8 of module M00001.
(4) 3-Phospho-D-glycerate <=> 3-Phospho-D-glyceroyl phosphate. Reaction R01512 (Pgk), as in step 7 of module M00001.
(5) 3-Phospho-D-glyceroyl phosphate <=> D-Glyceraldehyde 3-phosphate. Reaction R01061 (117639079), as in step 6 of module M00001.
(6) D-Glyceraldehyde 3-phosphate <=> Glycerone phosphate. Reaction R01015 (Tpi), as in step 5 of module M00001.
(7) Glycerone phosphate + D-Glyceraldehyde 3-phosphate <=> D-Fructose 1,6-bisphosphate. Reaction R01068 (Ald1, 117646825), as in step 4 of module M00001.
(8) D-Fructose 1,6-bisphosphate => D-Fructose 6-phosphate. D-Fructose 1,6-bisphosphate + H2O <=> D-Fructose 6-phosphate + Orthophosphate (R00762, EC 3.1.3.11). Catalysed by fructose-1,6-bisphosphatase I: 117644746, fbp (117645557).

Pyruvate oxidation, pyruvate => acetyl-CoA (module M00307, complete in this genome)
(1) Pyruvate + Thiamin diphosphate => 2-(alpha-Hydroxyethyl)thiamine diphosphate. Pyruvate + Thiamin diphosphate <=> 2-(alpha-Hydroxyethyl)thiamine diphosphate + CO2 (R00014, EC 1.2.4.1). Catalysed by pyruvate dehydrogenase E1 component subunit alpha: 117641513, 117641514; pyruvate dehydrogenase E1 component subunit beta: Pdhb (117651519).
(2) 2-(alpha-Hydroxyethyl)thiamine diphosphate + Enzyme N6-(lipoyl)lysine <=> [Dihydrolipoyllysine-residue acetyltransferase] S-acetyldihydrolipoyllysine + Thiamin diphosphate (R03270, EC 1.2.4.1). Catalysed by pyruvate dehydrogenase E1 component subunit alpha: 117641513, 117641514; pyruvate dehydrogenase E1 component subunit beta: Pdhb.
(3) [Dihydrolipoyllysine-residue acetyltransferase] S-acetyldihydrolipoyllysine <=> Acetyl-CoA + Enzyme N6-(dihydrolipoyl)lysine. Acetyl-CoA + Enzyme N6-(dihydrolipoyl)lysine <=> CoA + [Dihydrolipoyllysine-residue acetyltransferase] S-acetyldihydrolipoyllysine (R02569, EC 2.3.1.12). Catalysed by pyruvate dehydrogenase E2 component (dihydrolipoyllysine-residue acetyltransferase): muc (117647384), 117647566.
- Alternative to steps 1-3: Pyruvate => Acetyl-CoA. Pyruvate + CoA + NAD+ <=> Acetyl-CoA + CO2 + NADH + H+ (R00209, EC 1.2.1.104). Catalysed by pyruvate dehydrogenase E1 component subunit alpha: 117641513, 117641514; pyruvate dehydrogenase E1 component subunit beta: Pdhb; dihydrolipoyl dehydrogenase: 117646925; pyruvate dehydrogenase E2 component (dihydrolipoyllysine-residue acetyltransferase): muc, 117647566.
(4) Enzyme N6-(dihydrolipoyl)lysine <=> Enzyme N6-(lipoyl)lysine. Enzyme N6-(dihydrolipoyl)lysine + NAD+ <=> Enzyme N6-(lipoyl)lysine + NADH + H+ (R07618, EC 1.8.1.4). Catalysed by dihydrolipoyl dehydrogenase: 117646925.

Further reactions
- alpha-D-Glucose <=> beta-D-Glucose (R01602, EC 5.1.3.3). Catalysed by aldose 1-epimerase: 117639639, 117639744, 117648287, 117649497.
- beta-D-Glucose => beta-D-Glucose 6-phosphate. ATP + beta-D-Glucose <=> ADP + beta-D-Glucose 6-phosphate (R01600, EC 2.7.1.1). Catalysed by hexokinase: Hex-A, 117647074.
- beta-D-Glucose <=> beta-D-Glucose 6-phosphate. beta-D-Glucose + ADP <=> beta-D-Glucose 6-phosphate + AMP (R09086, EC 2.7.1.147). Catalysed by ADP-dependent glucokinase: 117644186.
- alpha-D-Glucose 6-phosphate => alpha-D-Glucose. alpha-D-Glucose 6-phosphate + H2O <=> alpha-D-Glucose + Orthophosphate (R01788, EC 3.1.3.9). Catalysed by glucose-6-phosphatase: G6P (117645629).
- alpha-D-Glucose 6-phosphate <=> beta-D-Glucose 6-phosphate (R02739, EC 5.1.3.15, 5.3.1.9). Catalysed by glucose-6-phosphate 1-epimerase: 117647386; glucose-6-phosphate isomerase: Pgi.
- alpha-D-Glucose 6-phosphate <=> beta-D-Fructose 6-phosphate (R02740, EC 5.3.1.9). Catalysed by glucose-6-phosphate isomerase: Pgi.
- 2,3-Bisphospho-D-glycerate => 2-Phospho-D-glycerate. 2,3-Bisphospho-D-glycerate + H2O <=> 2-Phospho-D-glycerate + Orthophosphate (R09532, EC 3.1.3.80). Catalysed by multiple inositol-polyphosphate phosphatase / 2,3-bisphosphoglycerate 3-phosphatase: 117646120, 117651807, 117654150, 117654279.
- Acetate => Acetyl-CoA. ATP + Acetate + CoA <=> AMP + Diphosphate + Acetyl-CoA (R00235, EC 6.2.1.1). Catalysed by acetyl-CoA synthetase: AcCoAS (117640387).
- Acetaldehyde <=> Acetate. Acetaldehyde + NAD+ + H2O <=> Acetate + NADH + H+ (R00710, EC 1.2.1.3). Catalysed by aldehyde dehydrogenase (NAD+): 117643165, 117643275, Aldh (117644841); aldehyde dehydrogenase family 7 member A1: Aldh7A1 (117644889).
- Acetaldehyde <=> Acetate. Acetaldehyde + NADP+ + H2O <=> Acetate + NADPH + H+ (R00711, EC 1.2.1.5). Catalysed by aldehyde dehydrogenase (NAD(P)+): 117647009, 117647969.
- (S)-Lactate <=> Pyruvate. (S)-Lactate + NAD+ <=> Pyruvate + NADH + H+ (R00703, EC 1.1.1.27). Catalysed by L-lactate dehydrogenase: 117640077.
- Ethanol <=> Acetaldehyde. Ethanol + NADP+ <=> Acetaldehyde + NADPH + H+ (R00746, EC 1.1.1.2). Catalysed by alcohol dehydrogenase (NADP+): 117640162, 117643307, 117643308, 117643309, 117643310, 117643311, 117643535, 117644216, 117645880, 117645902, 117646909.
- Ethanol <=> Acetaldehyde. Ethanol + NAD+ <=> Acetaldehyde + NADH + H+ (R00754, EC 1.1.1.1). Catalysed by S-(hydroxymethyl)glutathione dehydrogenase / alcohol dehydrogenase: 117640277, 117640278, Fdh (117640596).
- D-Glucose 1-phosphate <=> alpha-D-Glucose 6-phosphate (R00959, EC 5.4.2.2). Catalysed by phosphoglucomutase: Pgm1 (117640545); phosphoglucomutase / phosphopentomutase: Pgm2a (117653785).

Modules complete in this genome
- Glycolysis, core module involving three-carbon compounds (M00002)
- Gluconeogenesis, oxaloacetate => fructose-6P (M00003)
- Glycolysis (Embden-Meyerhof pathway), glucose => pyruvate (M00001)
- Pyruvate oxidation, pyruvate => acetyl-CoA (M00307)
